Organism: Adhaeribacter rhizoryzae. Proteins placed by automatic annotation (unreviewed entries).

Sub-pathway: pyridoxine 5'-phosphate from D-erythrose 4-phosphate
Step 5 of 5: pyridoxine 5'-phosphate synthase (EC 2.6.99.2). Genes: pdxJ (F0145_15485, A0A5M6DC70)
  3-amino-2-oxopropyl phosphate + 1-deoxy-D-xylulose 5-phosphate = pyridoxine 5'-phosphate + phosphate + 2 H2O + H(+) [RHEA:15265]

Pathway: pyridoxine 5'-phosphate biosynthesis (cofactor biosynthesis) in Adhaeribacter rhizoryzae.
